Lipoprotein biosynthesis (N-acyl transfer) in Marinobacter salinexigens

Class: Protein modification. Proteins placed by automatic annotation (unreviewed entries).

Member: apolipoprotein N-acyltransferase (EC 2.3.1.269). Genes: lnt (FWJ25_04145, A0A5B0VRE0)
  N-terminal S-1,2-diacyl-sn-glyceryl-L-cysteinyl-[lipoprotein] + a glycerophospholipid = N-acyl-S-1,2-diacyl-sn-glyceryl-L-cysteinyl-[lipoprotein] + a 2-acyl-sn-glycero-3-phospholipid + H(+) [RHEA:48228]
